Organism: Shewanella maritima. Proteins placed by automatic annotation (unreviewed entries).

Sub-pathway: FAD from FMN
Step 1 of 1: FAD synthase (EC 2.7.7.2); riboflavin kinase (EC 2.7.1.26). Genes: EXU30_15645 (A0A411PK68)
  FMN + ATP + H(+) = FAD + diphosphate [RHEA:17237]
  riboflavin + ATP = FMN + ADP + H(+) [RHEA:14357]

Pathway: FAD biosynthesis (cofactor biosynthesis) in Shewanella maritima.
